Organism: Rattus norvegicus (translated from human by orthology)
Evidence: text mining, prediction, high-throughput screens or automatic expansion of pathway diagrams; not curated as such by hand

Text-mined or predicted regulation:
Transcription factors without a cited paper, each regulates transcription of [this gene product]: Ets1, Foxp1, Hnf4a [PAZAR, DoRothEA confidence D]; Zbtb7a [ENCODE-proximal]

Target: A6JW38
Identifier: A6JW38